Riboflavin biosynthesis in Thamnidium elegans

Class: Cofactor biosynthesis. Proteins placed by automatic annotation (unreviewed entries).

Sub-pathway: 2-hydroxy-3-oxobutyl phosphate from D-ribulose 5-phosphate
Step 1 of 1: 3,4-dihydroxy-2-butanone-4-phosphate synthase (EC 4.1.99.12). Genes: INT48_007827 (A0A8H7VMW1)
  D-ribulose 5-phosphate = (2S)-2-hydroxy-3-oxobutyl phosphate + formate + H(+) [RHEA:18457]

Sub-pathway: riboflavin from 2-hydroxy-3-oxobutyl phosphate and 5-amino-6-(D-ribitylamino)uracil
Step 1 of 2: 6,7-dimethyl-8-ribityllumazine synthase (EC 2.5.1.78). Genes: INT48_003437 (A0A8H7SPV6)
  (2S)-2-hydroxy-3-oxobutyl phosphate + 5-amino-6-(D-ribitylamino)uracil = 6,7-dimethyl-8-(1-D-ribityl)lumazine + phosphate + 2 H2O + H(+) [RHEA:26152]
